A KEGG organism pathway
Organism: Lactobacillus gallinarum (Prokaryotes > Bacteria > Bacilli > Lactobacillus)
Genes are placed on KEGG's reference pathway by orthology. The organism may not use every step.

## Interactions and regulation (reference wiring, genes placed by orthology)
* Key: -> activation, -| inhibition, => induced expression, =| repressed expression, --- binding, -+- dissociation, ..> indirect effect, -/- lost interaction, ... state change.
* AO203_05980 [ptsI] -> AO203_05975 [ptsH] (phosphorylation)
* AO203_05975 [ptsH] -> AO203_04975 [crr]/AO203_05810 [crr]; AO203_08360 [bglF]; AO203_03575 [celB]/AO203_05845 [celB]; the complex of AO203_04995 [manZ] + AO203_04990 [manY] + AO203_04985 [manX]; AO203_02210 [gatA] (phosphorylation)
* AO203_04975 [crr]/AO203_05810 [crr] is linked to D-Glucose 6-phosphate (relation type not given)
* The complex of AO203_04995 [manZ] + AO203_04990 [manY] + AO203_04985 [manX] is linked to D-Mannose 6-phosphate (relation type not given)
* AO203_04975 [crr]/AO203_05810 [crr] is linked to Maltose 6'-phosphate/D-Glucose 6-phosphate (relation type not given)
* AO203_08360 [bglF] is linked to Arbutin 6-phosphate/Salicin 6-phosphate (relation type not given)
* AO203_04975 [crr]/AO203_05810 [crr] is linked to Arbutin 6-phosphate/Salicin 6-phosphate/6-Phospho-beta-D-glucosyl-(1,4)-D-glucose (relation type not given)
* AO203_04975 [crr]/AO203_05810 [crr] is linked to N-Acetylmuramic acid 6-phosphate (relation type not given)
* AO203_04975 [crr]/AO203_05810 [crr] is linked to alpha,alpha'-Trehalose 6-phosphate (relation type not given)
* AO203_02210 [gatA] is linked to D-Galactose 6-phosphate (relation type not given)
* AO203_03575 [celB]/AO203_05845 [celB] is linked to N,N'-Diacetylchitobiose 6'-phosphate/6-Phospho-beta-D-glucosyl-(1,4)-D-glucose (relation type not given)
* AO203_05975 [ptsH] -> AO203_04040 [fruA] (phosphorylation)
* D-Glucose is linked to AO203_04975 [crr]/AO203_05810 [crr] (relation type not given)
* D-Mannose is linked to the complex of AO203_04995 [manZ] + AO203_04990 [manY] + AO203_04985 [manX] (relation type not given)
* AO203_04035 [fruK] is linked to beta-D-Fructose 1,6-bisphosphate (relation type not given)
* Maltose/D-Glucose is linked to AO203_04975 [crr]/AO203_05810 [crr] (relation type not given)
* Arbutin/Salicin is linked to AO203_08360 [bglF] (relation type not given)
* Arbutin/Salicin/Cellobiose is linked to AO203_04975 [crr]/AO203_05810 [crr] (relation type not given)
* alpha,alpha-Trehalose is linked to AO203_04975 [crr]/AO203_05810 [crr] (relation type not given)
* N-Acetylmuramate is linked to AO203_04975 [crr]/AO203_05810 [crr] (relation type not given)
* D-Galactose is linked to AO203_02210 [gatA] (relation type not given)
* Cellobiose/Chitobiose is linked to AO203_03575 [celB]/AO203_05845 [celB] (relation type not given)

## Genes
* AO203_05980: phosphoenolpyruvate-protein phosphotransferase [K08483; EC 2.7.3.9]
* AO203_05975: phosphocarrier protein HPr [K02784]
* AO203_04975: hypothetical protein [K02777; EC 2.7.1.-]
* AO203_05810: PTS glucose transporter subunit IIABC [K02777; EC 2.7.1.-]
* AO203_08360: PTS trehalose transporter subunit IIBC [K02757; EC 2.7.1.-]
* AO203_03575: PTS cellobiose transporter subunit IIC [K02761]
* AO203_05845: PTS cellobiose transporter subunit IIC [K02761]
* AO203_04985: PTS mannose transporter subunit IIAB [K02794; EC 2.7.1.191]
* AO203_04990: PTS mannose transporter subunit IIC [K02795]
* AO203_04995: PTS mannose family transporter subunit IID [K02796]
* AO203_02210: PTS sugar transporter subunit IIA [K20112; EC 2.7.1.204]
* AO203_04040: PTS fructose transporter subunit IIC [K02770; EC 2.7.1.202]
* AO203_04035: 1-phosphofructokinase [K00882; EC 2.7.1.56]

The pathway described above: Phosphotransferase system (PTS) - Lactobacillus gallinarum
KEGG pathway lgl02060
Class: Environmental Information Processing > Membrane transport

The phosphoenolpyruvate (PEP)-dependent phosphotransferase system (PTS) is a major mechanism used by bacteria for uptake of carbohydrates, particularly hexoses, hexitols, and disaccharides, where the source of energy is from PEP. The PTS consists of two general components, enzyme I (EI) and histidine phosphocarrier protein (HPr), and of membrane-bound sugar specific permeases (enzymes II). Each enzyme II (EII) complex consists of one or two hydrophobic integral membrane domains (domains C and D) and two hydrophilic domains (domains A and B). EII complexes may exist as distinct proteins or as a single multidomain protein. The PTS catalyzes the uptake of carbohydrates and their conversion into their respective phosphoesters during transport. There are four successive phosphoryl transfers in the PTS. Initial autophosphorylation of EI, using PEP as a substrate, is followed by transfer of the phosphoryl group from EI to HPr. EIIA catalyzes the self-phosphoryl transfer from HPr after which the phosphoryl group is transferred to histidine or cysteine residues of EIIB. The sugar is transported through the membrane-bound EIIC and is phosphorylated by the appropriate sugar-specific EIIB.
